chlorophyll a degradation I

Organism: Aquilegia coerulea
Source: AcoeruleaCyc enzyme list, placed on PMN pathways by enzyme name (computationally predicted pathway/genome database)

Identifier: PWY-5098
Pathway class: Chlorophyll a Degradation
Evidence in the reference record: computational

Summary (from the reference record of this pathway):
General Information: Chlorophyll degradation, corresponding to the loss of green color, is an integral part of leaf senescence and fruit ripening [PMID 16113212, 15012204, 10767575, 12675736]. Chlorophyll degradation occurs in plastids and is divided into early steps which are common to all plants and lead to the production of a colourless, blue-fluorescing intermediate (primary fluorescent chlorophyll catabolite or pFCC) via the formation of a red chlorophyll catabolite (RCC). The final steps of chlorophyll catabolism are species-specific and involve a diversity of modifications of pFCC before the catabolites are finally stored in the vacuole in the form of NCCs [PMID 15012204, 16448336]. NCCs share a common tetrapyrrolic skeleton with an oxygenolytically opened porphyrin macrocycle, with peripheral, species-specific modification at several side chains within different NCCs. The final conversion of modified FCCs to NCCs is a non-enzymatic reaction catalyzed by the acidic vacuolar pH. Enzymatic steps: One of the first step of chlorophyll degradation is dephytylation, or removal of the phytol moiety of the compound. A substantial portion of this phytol remains esterified with fatty acids and with acetic acid, whilst the rest is photooxidatively converted into various isoprenoid compounds. This step is catalyzed by chlorophyllases which have been described in several plants species (for review see [PMID 16448336]) and acts primarily on chlorophyll a. The second enzyme of the pathway, Mg dechelatase, remains elusive. This enzyme catalyzes the release of Mg2+ from chlorophyllide a in exchange from two protons to form pheophorbide a. Since the purification of the protein has been unsuccessful and has led to the detection of a low-molecular-weight compound rather than a protein, the removal of Mg2+ from chlorophyllide a has been postulated to be performed by a 'Mg-dechelating substance', or MCS. It is uncertain whether MCS represents an active cofactor of Mg-dechelatase. The structure of either Mg-dechelatase or MCS remains to be determined [PMID 16448336]. The next two steps are decisive in the loss of green colour. The ring-opening of, and production of the first identifiable colourless product pFCC from pheophorbide a requires two proteins from gerontoplasts membranes and stroma. Opening of the ring through oxygenolysis of pheophorbide a is catalyzed by the membrane-localized, nonheme iron-containing monooxygenase, pheophorbide a oxygenase (PaO) which yields red bilin RCC. This compound is channeled to RCCR which further reduces it to form pFCC. Both enzymes use reduced ferredoxin as immediate electron donor[PMID 15012204].

Reaction steps:
1. chlorophyll a + H2O => H+ + chlorophyllide a + phytol (EC 3.1.1.14; RXN-7738)
   enzyme: Chlorophyllase, encoded by Aqcoe5G048500, Aqcoe5G048400, Aqcoe2G352400
2. chlorophyllide a + 2 H+ => pheophorbide a + Mg2+ (EC 4.99.1.10; RXN-7739)
   enzyme: magnesium dechelatase, encoded by Aqcoe6G029400, Aqcoe7G053200
3. pheophorbide a + dioxygen + 2 reduced ferredoxin [iron-sulfur] cluster + 2 H+ => epoxypheophorbide a + H2O + 2 oxidized ferredoxin [iron-sulfur] cluster (RXN-17252)
   enzyme: pheophorbide a oxygenase, encoded by Aqcoe1G054200, Aqcoe2G059400, Aqcoe2G215400, Aqcoe2G059100, Aqcoe2G058900, Aqcoe2G059000, Aqcoe2G059500, Aqcoe2G059600, Aqcoe2G059200, Aqcoe7G343000, Aqcoe1G054300
4. epoxypheophorbide a + H2O => red chlorophyll catabolite (RXN-17253; spontaneous)
5. red chlorophyll catabolite + 2 reduced ferredoxin [iron-sulfur] cluster + 2 H+ => primary fluorescent chlorophyll catabolite + 2 oxidized ferredoxin [iron-sulfur] cluster (EC 1.3.7.12; RXN-7741)
   enzyme: red chlorophyll catabolite reductase, encoded by Aqcoe5G152100
6. pheophorbide a + H2O + H+ => pyropheophorbide a + methanol + CO2 (EC 3.1.1.82; 3.1.1.82-RXN)
   no enzyme is linked to this step in the database
   follows step 2

Genes (17): Aqcoe5G048500, Aqcoe5G048400, Aqcoe2G352400, Aqcoe6G029400, Aqcoe7G053200, Aqcoe1G054200, Aqcoe2G059400, Aqcoe2G215400, Aqcoe2G059100, Aqcoe2G058900, Aqcoe2G059000, Aqcoe2G059500, Aqcoe2G059600, Aqcoe2G059200, Aqcoe7G343000, Aqcoe1G054300, Aqcoe5G152100
